# Pentose and glucuronate interconversions - Methylobacterium radiodurans
KEGG pathway meti00040
Organism: Methylobacterium radiodurans (Prokaryotes > Bacteria > Alphaproteobacteria > Methylobacterium)
Projected from a reference pathway through KEGG orthologs, so not all of it need apply to this organism.
Class: Metabolism > Carbohydrate metabolism

Reactions:
* UDP-glucose <=> UDP-glucuronate. UDP-glucose + H2O + 2 NAD+ <=> UDP-glucuronate + 2 NADH + 2 H+ (R00286, EC 1.1.1.22). Catalysed by UDPglucose 6-dehydrogenase: DK427_24020, DK427_25690.
* D-Glucose 1-phosphate => UDP-glucose. UTP + D-Glucose 1-phosphate <=> Diphosphate + UDP-glucose (R00289, EC 2.7.7.9). Catalysed by UTP--glucose-1-phosphate uridylyltransferase: DK427_11960.
* D-Ribulose 5-phosphate <=> D-Xylulose 5-phosphate (R01529, EC 5.1.3.1). Catalysed by ribulose-phosphate 3-epimerase: DK427_03415.
* D-Ribulose 1-phosphate <=> Glycerone phosphate + Glycolaldehyde (R12696, EC 4.1.2.17). Catalysed by L-fuculose-phosphate aldolase: DK427_16075.
